One subsystem of Photobacterium_phosphoreum_S39_bc34 (TheMEMOLab/SalmonMicrobialGenomeAtlas_SMGA), a genome-scale metabolic model of Photobacterium phosphoreum: 22 reactions and 12 genes.

1. 2-acyl-glycerophospho-ethanolamine acyltransferase (n-C18:1)
   2-Acyl-sn-glycero-3-phosphoethanolamine (n-C18:1) + ATP + octadecenoate (n-C18:1) -> AMP + phosphatidylethanolamine (dioctadec-11-enoyl, n-C18:1) + Diphosphate  (cytosol)
   Genes: Photobacterium_phosphoreum_S39_bc34__testmultiplegenomes.RAST.CDS.2681 or Photobacterium_phosphoreum_S39_bc34__testmultiplegenomes.RAST.CDS.3905

2. 2-acyl-glycerophospho-glycerol acyltransferase (n-C16:1)
   2-Acyl-sn-glycero-3-phosphoglycerol (n-C16:1) + ATP + Hexadecenoate (n-C16:1) -> AMP + Phosphatidylglycerol (dihexadec-9-enoyl, n-C16:1) + Diphosphate  (cytosol)
   Genes: Photobacterium_phosphoreum_S39_bc34__testmultiplegenomes.RAST.CDS.3905 or Photobacterium_phosphoreum_S39_bc34__testmultiplegenomes.RAST.CDS.2681

3. 2-acyl-glycerophospho-glycerol acyltransferase (n-C18:1)
   2-Acyl-sn-glycero-3-phosphoglycerol (n-C18:1) + ATP + octadecenoate (n-C18:1) -> AMP + Phosphatidylglycerol (dioctadec-11-enoyl, n-C18:1) + Diphosphate  (cytosol)
   Genes: Photobacterium_phosphoreum_S39_bc34__testmultiplegenomes.RAST.CDS.2681 or Photobacterium_phosphoreum_S39_bc34__testmultiplegenomes.RAST.CDS.3905

4. acetyl-CoA C-acyltransferase (butanoyl-CoA) (r), EC 2.3.1.16, 2.3.1.9
   Acetyl-CoA + Butanoyl-CoA <-> 3-Oxohexanoyl-CoA + CoA  (cytosol)
   Genes: (Photobacterium_phosphoreum_S39_bc34__testmultiplegenomes.RAST.CDS.1867 or Photobacterium_phosphoreum_S39_bc34__testmultiplegenomes.RAST.CDS.1049 or Photobacterium_phosphoreum_S39_bc34__testmultiplegenomes.RAST.CDS.4052) or Photobacterium_phosphoreum_S39_bc34__testmultiplegenomes.RAST.CDS.4052

5. acetyl-CoA C-acyltransferase (hexanoyl-CoA) (r), EC 2.3.1.9
   Acetyl-CoA + Hexanoyl-CoA (n-C6:0CoA) <-> 3-Oxooctanoyl-CoA + CoA  (cytosol)
   Genes: Photobacterium_phosphoreum_S39_bc34__testmultiplegenomes.RAST.CDS.1049 or Photobacterium_phosphoreum_S39_bc34__testmultiplegenomes.RAST.CDS.4052 or Photobacterium_phosphoreum_S39_bc34__testmultiplegenomes.RAST.CDS.1867

6. acetyl-CoA C-acyltransferase (octanoyl-CoA) (r), EC 2.3.1.16, 2.3.1.9
   Acetyl-CoA + Octanoyl-CoA (n-C8:0CoA) <-> 3-Oxodecanoyl-CoA + CoA  (cytosol)
   Genes: (Photobacterium_phosphoreum_S39_bc34__testmultiplegenomes.RAST.CDS.1867 or Photobacterium_phosphoreum_S39_bc34__testmultiplegenomes.RAST.CDS.4052 or Photobacterium_phosphoreum_S39_bc34__testmultiplegenomes.RAST.CDS.1049) or (Photobacterium_phosphoreum_S39_bc34__testmultiplegenomes.RAST.CDS.1867 or Photobacterium_phosphoreum_S39_bc34__testmultiplegenomes.RAST.CDS.1049 or Photobacterium_phosphoreum_S39_bc34__testmultiplegenomes.RAST.CDS.4052)

7. acetyl-CoA C-acyltransferase (decanoyl-CoA) (r), EC 2.3.1.9
   Acetyl-CoA + Decanoyl-CoA (n-C10:0CoA) <-> 3-Oxododecanoyl-CoA + CoA  (cytosol)
   Genes: (Photobacterium_phosphoreum_S39_bc34__testmultiplegenomes.RAST.CDS.1049 or Photobacterium_phosphoreum_S39_bc34__testmultiplegenomes.RAST.CDS.4052 or Photobacterium_phosphoreum_S39_bc34__testmultiplegenomes.RAST.CDS.1867) or (Photobacterium_phosphoreum_S39_bc34__testmultiplegenomes.RAST.CDS.4052 or Photobacterium_phosphoreum_S39_bc34__testmultiplegenomes.RAST.CDS.1049 or Photobacterium_phosphoreum_S39_bc34__testmultiplegenomes.RAST.CDS.1867)

8. acetyl-CoA C-acyltransferase (dodecanoyl-CoA) (r), EC 2.3.1.16, 2.3.1.9
   Acetyl-CoA + Dodecanoyl-CoA (n-C12:0CoA) <-> 3-Oxotetradecanoyl-CoA + CoA  (cytosol)
   Genes: (Photobacterium_phosphoreum_S39_bc34__testmultiplegenomes.RAST.CDS.1049 or Photobacterium_phosphoreum_S39_bc34__testmultiplegenomes.RAST.CDS.4052 or Photobacterium_phosphoreum_S39_bc34__testmultiplegenomes.RAST.CDS.1867) or (Photobacterium_phosphoreum_S39_bc34__testmultiplegenomes.RAST.CDS.1867 or Photobacterium_phosphoreum_S39_bc34__testmultiplegenomes.RAST.CDS.4052 or Photobacterium_phosphoreum_S39_bc34__testmultiplegenomes.RAST.CDS.1049)

9. acetyl-CoA C-acyltransferase (tetradecanoyl-CoA) (r), EC 2.3.1.155, 2.3.1.16, 2.3.1.9
   Acetyl-CoA + Tetradecanoyl-CoA (n-C14:0CoA) <-> 3-oxopalmitoyl-CoA(4-) + CoA  (cytosol)
   Genes: Photobacterium_phosphoreum_S39_bc34__testmultiplegenomes.RAST.CDS.1867 or Photobacterium_phosphoreum_S39_bc34__testmultiplegenomes.RAST.CDS.4052 or Photobacterium_phosphoreum_S39_bc34__testmultiplegenomes.RAST.CDS.1049

10. Acetyl Coenzyme A Carboxylase, EC 6.4.1.2
   Acetyl-CoA + ATP + Bicarbonate -> ADP + H+ + Malonyl-CoA + phosphate  (cytosol)
   Genes: Photobacterium_phosphoreum_S39_bc34__testmultiplegenomes.RAST.CDS.2441 or Photobacterium_phosphoreum_S39_bc34__testmultiplegenomes.RAST.CDS.2652

11. Malonyl Coenzyme A-Acp Transacylase, EC 2.3.1.-, 2.3.1.0, 2.3.1.39
   acyl carrier protein + Malonyl-CoA <-> CoA + Malonyl-[acyl-carrier protein]  (cytosol)
   Genes: (Photobacterium_phosphoreum_S39_bc34__testmultiplegenomes.RAST.CDS.2834 or Photobacterium_phosphoreum_S39_bc34__testmultiplegenomes.RAST.CDS.4225 or Photobacterium_phosphoreum_S39_bc34__testmultiplegenomes.RAST.CDS.4226) or Photobacterium_phosphoreum_S39_bc34__testmultiplegenomes.RAST.CDS.2832

12. Acetyl Coenzyme A Acp Transacylase, EC 2.3.1.-, 2.3.1.179, 2.3.1.180
   acyl carrier protein + Acetyl-CoA <-> Acetyl-ACP + CoA  (cytosol)
   Genes: Photobacterium_phosphoreum_S39_bc34__testmultiplegenomes.RAST.CDS.4226 or Photobacterium_phosphoreum_S39_bc34__testmultiplegenomes.RAST.CDS.4225 or Photobacterium_phosphoreum_S39_bc34__testmultiplegenomes.RAST.CDS.2834

13. fatty-acid-CoA thioesterase (dodecanoate), EC 3.1.2.2
   Dodecanoyl-CoA (n-C12:0CoA) + H2O -> CoA + laurate + H+  (cytosol)
   Genes: Photobacterium_phosphoreum_S39_bc34__testmultiplegenomes.RAST.CDS.1034

14. fatty-acid-CoA thioesterase (tetradecenoate)
   H2O + Tetradecenoyl-CoA (n-C14:1CoA) -> CoA + H+ + tetradecenoate (n-C14:1)  (cytosol)
   Genes: Photobacterium_phosphoreum_S39_bc34__testmultiplegenomes.RAST.CDS.1034

15. 2-acyl-glycerophospho-ethanolamine acyltransferase (n-C14:1)
   2-Acyl-sn-glycero-3-phosphoethanolamine (n-C14:1) + ATP + tetradecenoate (n-C14:1) -> AMP + phosphatidylethanolamine (ditetradec-7-enoyl, n-C14:1) + Diphosphate  (cytosol)
   Genes: Photobacterium_phosphoreum_S39_bc34__testmultiplegenomes.RAST.CDS.3905 or Photobacterium_phosphoreum_S39_bc34__testmultiplegenomes.RAST.CDS.2681

16. fatty-acid-CoA thioesterase (hexadecanoate), EC 3.1.2.2, 3.1.2.22
   H2O + Palmitoyl-CoA (n-C16:0CoA) -> CoA + H+ + Hexadecanoate (n-C16:0)  (cytosol)
   Genes: Photobacterium_phosphoreum_S39_bc34__testmultiplegenomes.RAST.CDS.1034

17. 2-acyl-glycerophospho-ethanolamine acyltransferase (n-C16:0), EC 2.3.1.40
   2-Acyl-sn-glycero-3-phosphoethanolamine (n-C16:0) + ATP + Hexadecanoate (n-C16:0) -> AMP + phosphatidylethanolamine (dihexadecanoyl, n-C16:0) + Diphosphate  (cytosol)
   Genes: Photobacterium_phosphoreum_S39_bc34__testmultiplegenomes.RAST.CDS.2681 or Photobacterium_phosphoreum_S39_bc34__testmultiplegenomes.RAST.CDS.3905

18. 2-acyl-glycerophospho-glycerol acyltransferase (n-C16:0)
   2-Acyl-sn-glycero-3-phosphoglycerol (n-C16:0) + ATP + Hexadecanoate (n-C16:0) -> AMP + Phosphatidylglycerol (dihexadecanoyl, n-C16:0) + Diphosphate  (cytosol)
   Genes: Photobacterium_phosphoreum_S39_bc34__testmultiplegenomes.RAST.CDS.3905 or Photobacterium_phosphoreum_S39_bc34__testmultiplegenomes.RAST.CDS.2681

19. fatty-acid-CoA thioesterase (octadecanoate), EC 3.1.2.2
   H2O + Stearoyl-CoA (n-C18:0CoA) -> CoA + H+ + octadecanoate (n-C18:0)  (cytosol)
   Genes: Photobacterium_phosphoreum_S39_bc34__testmultiplegenomes.RAST.CDS.1034

20. 2-acyl-glycerophospho-ethanolamine acyltransferase (n-C18:0), EC 2.3.1.40
   2-Acyl-sn-glycero-3-phosphoethanolamine (n-C18:0) + ATP + octadecanoate (n-C18:0) -> AMP + phosphatidylethanolamine (dioctadecanoyl, n-C18:0) + Diphosphate  (cytosol)
   Genes: Photobacterium_phosphoreum_S39_bc34__testmultiplegenomes.RAST.CDS.2681 or Photobacterium_phosphoreum_S39_bc34__testmultiplegenomes.RAST.CDS.3905

21. 2-acyl-glycerophospho-glycerol acyltransferase (n-C18:0)
   2-Acyl-sn-glycero-3-phosphoglycerol (n-C18:0) + ATP + octadecanoate (n-C18:0) -> AMP + Phosphatidylglycerol (dioctadecanoyl, n-C18:0) + Diphosphate  (cytosol)
   Genes: Photobacterium_phosphoreum_S39_bc34__testmultiplegenomes.RAST.CDS.3905 or Photobacterium_phosphoreum_S39_bc34__testmultiplegenomes.RAST.CDS.2681

22. fatty-acid-CoA thioesterase (tetradecanoate)
   H2O + Tetradecanoyl-CoA (n-C14:0CoA) -> CoA + H+ + tetradecanoate (n-C14:0)  (cytosol)
   Genes: Photobacterium_phosphoreum_S39_bc34__testmultiplegenomes.RAST.CDS.1034

Genes: Photobacterium_phosphoreum_S39_bc34__testmultiplegenomes.RAST.CDS.3905, Photobacterium_phosphoreum_S39_bc34__testmultiplegenomes.RAST.CDS.2681, Photobacterium_phosphoreum_S39_bc34__testmultiplegenomes.RAST.CDS.1867, Photobacterium_phosphoreum_S39_bc34__testmultiplegenomes.RAST.CDS.1049, Photobacterium_phosphoreum_S39_bc34__testmultiplegenomes.RAST.CDS.4052, Photobacterium_phosphoreum_S39_bc34__testmultiplegenomes.RAST.CDS.2441, Photobacterium_phosphoreum_S39_bc34__testmultiplegenomes.RAST.CDS.2652, Photobacterium_phosphoreum_S39_bc34__testmultiplegenomes.RAST.CDS.4226, Photobacterium_phosphoreum_S39_bc34__testmultiplegenomes.RAST.CDS.4225, Photobacterium_phosphoreum_S39_bc34__testmultiplegenomes.RAST.CDS.2834, Photobacterium_phosphoreum_S39_bc34__testmultiplegenomes.RAST.CDS.1034, Photobacterium_phosphoreum_S39_bc34__testmultiplegenomes.RAST.CDS.2832

Subsystem: Fatty acid oxidation